Heme O biosynthesis in Bacillus yapensis

Class: Porphyrin-containing compound metabolism. Proteins placed by automatic annotation (unreviewed entries).

Sub-pathway: heme O from protoheme
Step 1 of 1: heme o synthase (EC 2.5.1.141). Genes: ctaB (EKG37_03610, A0A3S0IJQ6), ctaB (EKG37_09625, A0A431WA82)
  heme b + (2E,6E)-farnesyl diphosphate + H2O = Fe(II)-heme o + diphosphate [RHEA:28070]
